Isopentenyl diphosphate biosynthesis via DXP pathway in Bremerella alba

Class: Isoprenoid biosynthesis. Proteins placed by automatic annotation (unreviewed entries).

Sub-pathway: isopentenyl diphosphate from 1-deoxy-D-xylulose 5-phosphate
Step 1 of 6: 1-deoxy-D-xylulose-5-phosphate reductoisomerase (EC 1.1.1.267). Genes: dxr (HOV93_47800, A0A7V8VAJ3)
  2-C-methyl-D-erythritol 4-phosphate + NADP(+) = 1-deoxy-D-xylulose 5-phosphate + NADPH + H(+) [RHEA:13717]
Step 2 of 6: 2-C-methyl-D-erythritol 4-phosphate cytidylyltransferase (EC 2.7.7.60). Genes: ispD (HOV93_47400, A0A7V8V9T5)
  2-C-methyl-D-erythritol 4-phosphate + CTP + H(+) = 4-CDP-2-C-methyl-D-erythritol + diphosphate [RHEA:13429]
Step 3 of 6: 4-(cytidine 5'-diphospho)-2-C-methyl-D-erythritol kinase (EC 2.7.1.148). Genes: ispE (HOV93_12090, A0A7V8V331)
  4-CDP-2-C-methyl-D-erythritol + ATP = 4-CDP-2-C-methyl-D-erythritol 2-phosphate + ADP + H(+) [RHEA:18437]
Step 4 of 6: 2-C-methyl-D-erythritol 2,4-cyclodiphosphate synthase (EC 4.6.1.12). Genes: ispF (HOV93_30870, A0A7V8V6M1)
  4-CDP-2-C-methyl-D-erythritol 2-phosphate = 2-C-methyl-D-erythritol 2,4-cyclic diphosphate + CMP [RHEA:23864]
Step 5 of 6: (E)-4-hydroxy-3-methylbut-2-enyl-diphosphate synthase (flavodoxin) (EC 1.17.7.3). Genes: ispG (HOV93_23380, A0A7V8V5J6)
  (2E)-4-hydroxy-3-methylbut-2-enyl diphosphate + oxidized [flavodoxin] + H2O + 2 H(+) = 2-C-methyl-D-erythritol 2,4-cyclic diphosphate + reduced [flavodoxin] [RHEA:43604]
Step 6 of 6: 4-hydroxy-3-methylbut-2-enyl diphosphate reductase (EC 1.17.7.4). Genes: ispH (HOV93_35470, A0A7V8V7F9)
  isopentenyl diphosphate + 2 oxidized [2Fe-2S]-[ferredoxin] + H2O = (2E)-4-hydroxy-3-methylbut-2-enyl diphosphate + 2 reduced [2Fe-2S]-[ferredoxin] + 2 H(+) [RHEA:24488]
  dimethylallyl diphosphate + 2 oxidized [2Fe-2S]-[ferredoxin] + H2O = (2E)-4-hydroxy-3-methylbut-2-enyl diphosphate + 2 reduced [2Fe-2S]-[ferredoxin] + 2 H(+) [RHEA:24825]
